A KEGG organism pathway
Organism: Solimonas sp. K1W22B-7 (Prokaryotes > Bacteria > other Gammaproteobacteria > Solimonas)
Genes are placed on KEGG's reference pathway by orthology. The organism may not use every step.
Only part of this genome's gene assignments is listed here.

[Reaction sequence 1 (genes listed for only part of it)]
Step 1: Sulfate <=> Adenylyl sulfate. ATP + Sulfate <=> Diphosphate + Adenylyl sulfate (R00529, EC 2.7.7.4). Catalysed by sulfate adenylyltransferase: sat (D0B54_22940).
Step 2: Adenylyl sulfate => 3'-Phosphoadenylyl sulfate. ATP + Adenylyl sulfate <=> ADP + 3'-Phosphoadenylyl sulfate (R00509, EC 2.7.1.25). Catalysed by adenylylsulfate kinase: cysC (D0B54_16475).
Step 3: 3'-Phosphoadenylyl sulfate => Sulfite. Thioredoxin + 3'-Phosphoadenylyl sulfate <=> Thioredoxin disulfide + Sulfite + Adenosine 3',5'-bisphosphate (R02021, EC 1.8.4.8). Catalysed by phosphoadenosine phosphosulfate reductase: D0B54_19785, D0B54_20325.
Step 4: Sulfite <=> Hydrogen sulfide. Reaction R00858 or R00859.

[Further reactions]
  3-(Methylthio)propanoyl-CoA => 3-(Methylthio)acryloyl-CoA. 3-(Methylthio)propanoyl-CoA + Acceptor <=> 3-(Methylthio)acryloyl-CoA + Reduced acceptor (R11130, EC 1.3.99.41). Catalysed by 3-(methylsulfanyl)propanoyl-CoA dehydrogenase: D0B54_12590, D0B54_15110.
  L-Serine => O-Acetyl-L-serine. L-Serine + Acetyl-CoA <=> O-Acetyl-L-serine + CoA (R00586, EC 2.3.1.30). Catalysed by serine O-acetyltransferase: cysE (D0B54_14930).
  3'-Phosphoadenylyl sulfate => Adenylyl sulfate. 3'-Phosphoadenylyl sulfate + H2O <=> Adenylyl sulfate + Orthophosphate (R00508, EC 3.1.3.7). Catalysed by 3'(2'), 5'-bisphosphate nucleotidase: cysQ (D0B54_21095).

[Other genes on the map]
  cysA (D0B54_08800): sulfate/thiosulfate transport system ATP-binding protein [K02045; EC 7.3.2.3]
  cysT (D0B54_08810): sulfate/thiosulfate transport system permease protein [K02046]
  cysW (D0B54_08805): sulfate/thiosulfate transport system permease protein [K02047]
  D0B54_08815: sulfate ABC transporter substrate-binding protein [K02048]
  D0B54_08830: sulfate ABC transporter substrate-binding protein [K23163]

This pathway is Sulfur metabolism - Solimonas sp. K1W22B-7.
KEGG pathway sok00920
Class: Metabolism > Energy metabolism

[Modules complete in this genome]
  Assimilatory sulfate reduction, sulfate => H2S (M00176)
